1544413.3 (emmamglass/ProbioticsAndWomensHealth): Glyoxylate and dicarboxylate metabolism
Organism: Corynebacterium lowii
9 reactions and 18 genes.
The model file names no subsystems; reactions are grouped by the subsystem or pathway that their identifiers have in BiGG, VMH, KEGG or MetaCyc, so a group may be only a fragment of its pathway.
Gene identifiers with a prefix, such as cgy:CGLY_10085, appear to be sequence matches in KEGG and can belong to other species.

1. Phosphoglycolate Phosphatase, Glyoxysomal (rxn35247_c), EC 3.1.3.18
   2-Phosphoglycolate + H2O → Glycolate + Phosphate  (cytosol)
   Genes: cgy:CGLY_10085 or glu:F0M17_05115

2. (S)-2-Hydroxy-Acid Oxidase (rxn34231_c), EC 1.1.3.15
   O2 + Glycolate → H2O2 + Glyoxalate  (cytosol)
   Genes: serj:SGUI_1618

3. ICL (rxn38159_c), EC 4.1.3.1
   D-threo-Isocitric acid ⇌ Succinate + Glyoxalate  (cytosol)
   Genes: csan:E3227_04400

4. Glycolate dehydrogenase (NAD) (rxn34300_c), EC 1.1.1.26, 1.1.1.29, 1.1.99.14
   NAD + Glycolate ⇌ NADH + Glyoxalate + H+  (cytosol)
   Genes: hpel:HZS54_15730

5. Oxalate Decarboxylase (rxn34248_c), EC 4.1.1.2
   Oxalate + H+ → CO2 + Formate  (cytosol)
   Genes: rpt:Rpal_1526

6. Nad+ Oxidoreductase (rxn33328_c), EC 1.17.1.9, 1.2.1.2
   NAD + Formate → NADH + CO2  (cytosol)
   Genes: jaj:EKL02_12705

7. Formyltetrahydrofolate Hydrolase (rxn32194_c), EC 3.5.1.10
   H2O + 10-Formyltetrahydrofolate ⇌ Formate + H+ + Tetrahydrofolate  (cytosol)
   Genes: nmo:Nmlp_1672

8. Aminomethyltransferase (rxn19763_c), EC 1.4.4.2, 1.8.1.4, 2.1.2.10
   NAD + Glycine + Tetrahydrofolate ⇌ NADH + CO2 + NH3 + 5-10-Methylenetetrahydrofolate  (cytosol)
   Genes: cfk:CFRA_01400 or cfk:CFRA_08300 or cku:UL82_07225 or mac:MA_1652 or hhd:HBHAL_2811 or dru:Desru_3401 or cted:CTEST_09145 or mmas:MYMAC_006077

9. CAT (rxn31381_c), EC 1.11.1.21, 1.11.1.6
   2 H2O2 → 2 H2O + O2  (cytosol)
   Genes: cfk:CFRA_01120 or rsa:RSal33209_0845

Genes: cgy:CGLY_10085, glu:F0M17_05115, serj:SGUI_1618, cfk:CFRA_01400, cfk:CFRA_08300, cku:UL82_07225, mac:MA_1652, hhd:HBHAL_2811, dru:Desru_3401, cted:CTEST_09145, mmas:MYMAC_006077, csan:E3227_04400, hpel:HZS54_15730, rpt:Rpal_1526, cfk:CFRA_01120, rsa:RSal33209_0845, jaj:EKL02_12705, nmo:Nmlp_1672